Alpha-ribazole biosynthesis in Micromonospora acroterricola

Class: Nucleoside biosynthesis. Proteins placed by automatic annotation (unreviewed entries).

Sub-pathway: alpha-ribazole from 5,6-dimethylbenzimidazole
Step 1 of 2: nicotinate-nucleotide--dimethylbenzimidazole phosphoribosyltransferase (EC 2.4.2.21). Genes: cobT (DKT68_10050, A0A317D8V5)
  5,6-dimethylbenzimidazole + nicotinate beta-D-ribonucleotide = alpha-ribazole 5'-phosphate + nicotinate + H(+) [RHEA:11196]
